A KEGG organism pathway
Organism: Haemophilus sp. oral taxon 036 (Prokaryotes > Bacteria > other Gammaproteobacteria > Haemophilus)
The steps and any description are KEGG's general ones. This genome's genes are matched to them by orthology.

## Reaction sequence 1
Step 1: D-Glucose 1-phosphate => dTDP-glucose. dTTP + D-Glucose 1-phosphate <=> Diphosphate + dTDP-glucose (R02328, EC 2.7.7.24). Catalysed by glucose-1-phosphate thymidylyltransferase: rfbA (C3V42_05585).
Step 2: dTDP-glucose => dTDP-4-oxo-6-deoxy-D-glucose. dTDP-glucose <=> dTDP-4-oxo-6-deoxy-D-glucose + H2O (R06513, EC 4.2.1.46). Catalysed by dTDP-glucose 4,6-dehydratase: C3V42_05580.
Step 3: dTDP-4-oxo-6-deoxy-D-glucose <=> dTDP-4-dehydro-beta-L-rhamnose (R06514, EC 5.1.3.13). Catalysed by dTDP-4-dehydrorhamnose 3,5-epimerase: rfbC (C3V42_05600).
Step 4: dTDP-4-dehydro-beta-L-rhamnose => dTDP-L-rhamnose. dTDP-L-rhamnose + NADP+ <=> dTDP-4-dehydro-beta-L-rhamnose + NADPH + H+ (R02777, EC 1.1.1.133). Catalysed by dTDP-4-dehydrorhamnose reductase: rfbD (C3V42_05590).

## Further reactions
1D-myo-Inositol 3-phosphate => myo-Inositol. 1D-myo-Inositol 3-phosphate + H2O <=> myo-Inositol + Orthophosphate (R01187, EC 3.1.3.25). Catalysed by myo-inositol-1(or 4)-monophosphatase: C3V42_03210.

Name of this pathway: Streptomycin biosynthesis - Haemophilus sp. oral taxon 036
KEGG pathway hay00521
Class: Metabolism > Biosynthesis of other secondary metabolites

## Modules complete in this genome
dTDP-L-Rha biosynthesis, Glc-1P => dTDP-L-Rha (M00793)
